Histidine metabolism in Thermocrinis albus DSM 14484
Subsystem of EMBL GEMs Thermocrinis albus DSM 14484, a genome-scale metabolic model of Thermocrinis albus DSM 14484. It holds 10 reactions and 10 genes.
The model file names no subsystems; reactions are grouped by the subsystem or pathway that their identifiers have in BiGG, VMH, KEGG or MetaCyc, so a group may be only a fragment of its pathway.

1. Phosphoribosylpyrophosphate synthetase (PRPPS), EC 2.7.6.1
   ATP + Alpha-D-Ribose 5-phosphate <-> AMP + H+ + 5-Phospho-alpha-D-ribose 1-diphosphate  (cytosol)
   Genes: WP_012991258.1

2. ATP phosphoribosyltransferase (ATPPRT), EC 2.4.2.17
   ATP + 5-Phospho-alpha-D-ribose 1-diphosphate -> Diphosphate + 1-(5-Phosphoribosyl)-ATP  (cytosol)
   Genes: WP_012991490.1

3. Phosphoribosyl-ATP pyrophosphatase (PRATPP), EC 3.6.1.31
   H2O + 1-(5-Phosphoribosyl)-ATP -> H+ + Diphosphate + 1-(5-Phosphoribosyl)-AMP  (cytosol)
   Genes: WP_012992549.1

4. Phosphoribosyl-AMP cyclohydrolase (PRAMPC), EC 3.5.4.19
   H2O + 1-(5-Phosphoribosyl)-AMP -> 1-(5-Phosphoribosyl)-5-[(5-phosphoribosylamino)methylideneamino]imidazole-4-carboxamide  (cytosol)
   Genes: WP_012992549.1

5. 1-(5-phosphoribosyl)-5-[(5-phosphoribosylamino)methylideneamino)imidazole-4-carboxamide isomerase (PRMICI), EC 5.3.1.16
   1-(5-Phosphoribosyl)-5-[(5-phosphoribosylamino)methylideneamino]imidazole-4-carboxamide <-> 5-[(5-phospho-1-deoxyribulos-1-ylamino)methylideneamino]-1-(5-phosphoribosyl)imidazole-4-carboxamide  (cytosol)
   Genes: WP_041434102.1

6. Imidazole-glycerol-3-phosphate synthase (IG3PS), EC 4.1.3.-
   L-Glutamine + 5-[(5-phospho-1-deoxyribulos-1-ylamino)methylideneamino]-1-(5-phosphoribosyl)imidazole-4-carboxamide -> 5-Amino-1-(5-Phospho-D-ribosyl)imidazole-4-carboxamide + D-erythro-1-(Imidazol-4-yl)glycerol 3-phosphate + L-Glutamate + H+  (cytosol)
   Genes: WP_012991849.1 and WP_012992061.1

7. Imidazoleglycerol-phosphate dehydratase (IGPDH), EC 4.2.1.19
   D-erythro-1-(Imidazol-4-yl)glycerol 3-phosphate -> H2O + 3-(Imidazol-4-yl)-2-oxopropyl phosphate  (cytosol)
   Genes: WP_012991345.1

8. Histidinol-phosphate transaminase (HSTPT), EC 2.6.1.9
   L-Glutamate + 3-(Imidazol-4-yl)-2-oxopropyl phosphate -> 2-Oxoglutarate + L-Histidinol phosphate  (cytosol)
   Genes: WP_012991370.1

9. Histidinol-phosphatase (HISTP), EC 3.1.3.15
   H2O + L-Histidinol phosphate -> L-Histidinol + Phosphate  (cytosol)
   Genes: WP_012991345.1 or WP_041434225.1

10. Histidinol dehydrogenase (HISTD), EC 1.1.1.23
   H2O + L-Histidinol + 2 Nicotinamide adenine dinucleotide -> 3 H+ + L-Histidine + 2 Nicotinamide adenine dinucleotide - reduced  (cytosol)
   Genes: WP_012992485.1

Genes: WP_012991490.1, WP_012992485.1, WP_012991345.1, WP_041434225.1, WP_012991370.1, WP_012991849.1, WP_012992061.1, WP_012992549.1, WP_041434102.1, WP_012991258.1